Organism: Rhodanobacter thiooxydans. Proteins placed by automatic annotation (unreviewed entries).

Sub-pathway: glutaryl-CoA from L-lysine
Step 6 of 6: dihydrolipoyllysine-residue succinyltransferase (EC 2.3.1.61). Genes: RHOFW104T7_13305 (A0A154QHB8)
  N(6)-[(R)-dihydrolipoyl]-L-lysyl-[protein] + succinyl-CoA = N(6)-[(R)-S(8)-succinyldihydrolipoyl]-L-lysyl-[protein] + CoA [RHEA:15213]

Pathway: L-lysine degradation via saccharopine pathway (amino-acid degradation) in Rhodanobacter thiooxydans.
